Protein homeostasis > autophagy > phagophore expansion > membrane shuttling
Acer truncatum, MapMan bin assignment (PLAZA 5.0)

Identifier: 19.3.3.5
Parent bin: Protein homeostasis > autophagy > phagophore expansion
Child terms with annotated genes: Protein homeostasis > autophagy > phagophore expansion > membrane shuttling > ATG9-2-18 membrane-recruiting complex (11); Protein homeostasis > autophagy > phagophore expansion > membrane shuttling > ATG9-transport factor (ATG27) (1)

Protein homeostasis > autophagy > phagophore expansion > membrane shuttling > ATG9-2-18 membrane-recruiting complex (11):
Atru.chr2.16, Atru.chr7.414, Atru.chr5.1648, Atru.chr2.524, Atru.chr5.1316, Atru.chr12.210, Atru.chr5.1317, Atru.chr5.2730, Atru.chr5.2729, Atru.chr2.3205, Atru.chr5.1216

Protein homeostasis > autophagy > phagophore expansion > membrane shuttling > ATG9-transport factor (ATG27) (1):
Atru.chr12.104
